Protoporphyrin-IX biosynthesis in Gramella jeungdoensis

Class: Porphyrin-containing compound metabolism. Proteins placed by automatic annotation (unreviewed entries).

Sub-pathway: 5-aminolevulinate from L-glutamyl-tRNA(Glu)
Step 1 of 2: glutamyl-tRNA reductase (EC 1.2.1.70). Genes: hemA (E2488_14850, A0A4Y8ANZ0)
  (S)-4-amino-5-oxopentanoate + tRNA(Glu) + NADP(+) = L-glutamyl-tRNA(Glu) + NADPH + H(+) [RHEA:12344]
Step 2 of 2: glutamate-1-semialdehyde 2,1-aminomutase (EC 5.4.3.8). Genes: hemL (E2488_14835, A0A4Y8ANV2)
  (S)-4-amino-5-oxopentanoate = 5-aminolevulinate [RHEA:14265]

Sub-pathway: coproporphyrinogen-III from 5-aminolevulinate
Step 1 of 4: porphobilinogen synthase (EC 4.2.1.24). Genes: hemB (E2488_14840, A0A4Y8AQN4)
  2 5-aminolevulinate = porphobilinogen + 2 H2O + H(+) [RHEA:24064]
Step 4 of 4: uroporphyrinogen decarboxylase (EC 4.1.1.37). Genes: hemE (E2488_14830, A0A4Y8ANV9)
  uroporphyrinogen III + 4 H(+) = coproporphyrinogen III + 4 CO2 [RHEA:19865]

Sub-pathway: protoporphyrinogen-IX from coproporphyrinogen-III (AdoMet route)
Step 1 of 1: coproporphyrinogen dehydrogenase (EC 1.3.98.3). Genes: hemN (E2488_14825, A0A4Y8AQA9)
  coproporphyrinogen III + 2 S-adenosyl-L-methionine = protoporphyrinogen IX + 2 5'-deoxyadenosine + 2 L-methionine + 2 CO2 [RHEA:15425]

Sub-pathway: protoporphyrin-IX from protoporphyrinogen-IX
Step 1 of 1. Genes: E2488_14865 (A0A4Y8ANU4)
  protoporphyrinogen IX + 3 A = protoporphyrin IX + 3 AH2 [RHEA:62000]
Step 1 of 1: protoporphyrinogen IX dehydrogenase (quinone) (EC 1.3.5.3). Genes: hemG (E2488_10840, A0A4Y8ATG0)
  protoporphyrinogen IX + 3 a ubiquinone = protoporphyrin IX + 3 a ubiquinol [RHEA:63936]
  protoporphyrinogen IX + 3 a menaquinone = protoporphyrin IX + 3 a menaquinol [RHEA:27409]
  protoporphyrinogen IX + 3 a quinone = protoporphyrin IX + 3 a quinol [RHEA:65032]
